Organism: Polynucleobacter aenigmaticus. Proteins placed by automatic annotation (unreviewed entries).

Member: glycine hydroxymethyltransferase (EC 2.1.2.1). Genes: glyA (CBI30_09375, A0A254PYL4)
  (6R)-5,10-methylene-5,6,7,8-tetrahydrofolate + glycine + H2O = (6S)-5,6,7,8-tetrahydrofolate + L-serine [RHEA:15481]
Member: methylenetetrahydrofolate reductase (NADH) (EC 1.5.1.54); methylenetetrahydrofolate reductase [NAD(P)H] (EC 1.5.1.20). Genes: CBI30_01460 (A0A254Q6N1)
  (6S)-5-methyl-5,6,7,8-tetrahydrofolate + NAD(+) = (6R)-5,10-methylene-5,6,7,8-tetrahydrofolate + NADH + H(+) [RHEA:19821]
Member: methenyltetrahydrofolate cyclohydrolase (EC 3.5.4.9); methylenetetrahydrofolate dehydrogenase (NADP(+)) (EC 1.5.1.5). Genes: folD (CBI30_06070, A0A254PYL9)
  (6R)-5,10-methenyltetrahydrofolate + H2O = (6R)-10-formyltetrahydrofolate + H(+) [RHEA:23700]
  (6R)-5,10-methylene-5,6,7,8-tetrahydrofolate + NADP(+) = (6R)-5,10-methenyltetrahydrofolate + NADPH [RHEA:22812]

Pathway: tetrahydrofolate interconversion (one-carbon metabolism) in Polynucleobacter aenigmaticus.
